Organism: Zhengella mangrovi. Proteins placed by automatic annotation (unreviewed entries).

Member: UDP-N-acetylglucosamine diphosphorylase (EC 2.7.7.23); glucosamine-1-phosphate N-acetyltransferase (EC 2.3.1.157). Genes: glmU (CSC94_03895, A0A2G1QQU5)
  N-acetyl-alpha-D-glucosamine 1-phosphate + UTP + H(+) = UDP-N-acetyl-alpha-D-glucosamine + diphosphate [RHEA:13509]
  alpha-D-glucosamine 1-phosphate + acetyl-CoA = N-acetyl-alpha-D-glucosamine 1-phosphate + CoA + H(+) [RHEA:13725]
Member: UDP-3-O-(3-hydroxymyristoyl)glucosamine N-acyltransferase (EC 2.3.1.191). Genes: lpxD (CSC94_03990, A0A2G1QQS8)
  a UDP-3-O-[(3R)-3-hydroxyacyl]-alpha-D-glucosamine + a (3R)-hydroxyacyl-[ACP] = a UDP-2-N,3-O-bis[(3R)-3-hydroxyacyl]-alpha-D-glucosamine + holo-[ACP] + H(+) [RHEA:53836]

Pathway: LPS lipid A biosynthesis (bacterial outer membrane biogenesis) in Zhengella mangrovi.
